IMP biosynthesis via de novo pathway in Mycobacterium conspicuum

Class: Purine metabolism. Proteins placed by automatic annotation (unreviewed entries).

Sub-pathway: IMP from 5-formamido-1-(5-phospho-D-ribosyl)imidazole-4-carboxamide
Step 1 of 1: IMP cyclohydrolase (EC 3.5.4.10); phosphoribosylaminoimidazolecarboxamide formyltransferase (EC 2.1.2.3). Genes: purH (MCNS_43800, A0A1X1T0T1)
  IMP + H2O = 5-formamido-1-(5-phospho-D-ribosyl)imidazole-4-carboxamide [RHEA:18445]
  (6R)-10-formyltetrahydrofolate + 5-amino-1-(5-phospho-beta-D-ribosyl)imidazole-4-carboxamide = 5-formamido-1-(5-phospho-D-ribosyl)imidazole-4-carboxamide + (6S)-5,6,7,8-tetrahydrofolate [RHEA:22192]

Sub-pathway: N(1)-(5-phospho-D-ribosyl)glycinamide from 5-phospho-alpha-D-ribose 1-diphosphate
Step 1 of 2: amidophosphoribosyltransferase (EC 2.4.2.14). Genes: purF (MCNS_47260, A0A1X1T1I0)
  5-phospho-beta-D-ribosylamine + L-glutamate + diphosphate = 5-phospho-alpha-D-ribose 1-diphosphate + L-glutamine + H2O [RHEA:14905]
Step 2 of 2: phosphoribosylamine--glycine ligase (EC 6.3.4.13). Genes: purD (MCNS_47690, A0A1X1T229)
  5-phospho-beta-D-ribosylamine + glycine + ATP = N(1)-(5-phospho-beta-D-ribosyl)glycinamide + ADP + phosphate + H(+) [RHEA:17453]

Sub-pathway: N(2)-formyl-N(1)-(5-phospho-D-ribosyl)glycinamide from N(1)-(5-phospho-D-ribosyl)glycinamide (10-formyl THF route)
Step 1 of 1: phosphoribosylglycinamide formyltransferase 1 (EC 2.1.2.2). Genes: purN (MCNS_43810, A0A1X1T0Q0)
  N(1)-(5-phospho-beta-D-ribosyl)glycinamide + (6R)-10-formyltetrahydrofolate = N(2)-formyl-N(1)-(5-phospho-beta-D-ribosyl)glycinamide + (6S)-5,6,7,8-tetrahydrofolate + H(+) [RHEA:15053]

Sub-pathway: 5-amino-1-(5-phospho-D-ribosyl)imidazole from N(2)-formyl-N(1)-(5-phospho-D-ribosyl)glycinamide
Step 1 of 2: phosphoribosylformylglycinamidine synthase (EC 6.3.5.3). Genes: purL (MCNS_47280, A0A7I7YIL5), purS (MCNS_47540, A0A7I7YLE8)
  N(2)-formyl-N(1)-(5-phospho-beta-D-ribosyl)glycinamide + L-glutamine + ATP + H2O = 2-formamido-N(1)-(5-O-phospho-beta-D-ribosyl)acetamidine + L-glutamate + ADP + phosphate + H(+) [RHEA:17129]
Step 1 of 2: phosphoribosylformylglycinamidine synthase (EC 6.3.5.3); glutaminase (EC 3.5.1.2). Genes: purQ (MCNS_47530, A0A1X1T1Q4)
  N(2)-formyl-N(1)-(5-phospho-beta-D-ribosyl)glycinamide + L-glutamine + ATP + H2O = 2-formamido-N(1)-(5-O-phospho-beta-D-ribosyl)acetamidine + L-glutamate + ADP + phosphate + H(+) [RHEA:17129]
  L-glutamine + H2O = L-glutamate + NH4(+) [RHEA:15889]
Step 2 of 2: phosphoribosylformylglycinamidine cyclo-ligase (EC 6.3.3.1). Genes: purM (MCNS_47250, A0A1X1T1L1)
  2-formamido-N(1)-(5-O-phospho-beta-D-ribosyl)acetamidine + ATP = 5-amino-1-(5-phospho-beta-D-ribosyl)imidazole + ADP + phosphate + H(+) [RHEA:23032]

Sub-pathway: 5-amino-1-(5-phospho-D-ribosyl)imidazole-4-carboxylate from 5-amino-1-(5-phospho-D-ribosyl)imidazole (N5-CAIR route)
Step 1 of 2: 5-(carboxyamino)imidazole ribonucleotide synthase (EC 6.3.4.18). Genes: purK (MCNS_08530, A0A7I7Y851)
  5-amino-1-(5-phospho-beta-D-ribosyl)imidazole + hydrogencarbonate + ATP = 5-carboxyamino-1-(5-phospho-D-ribosyl)imidazole + ADP + phosphate + 2 H(+) [RHEA:19317]
Step 2 of 2: 5-(carboxyamino)imidazole ribonucleotide mutase (EC 5.4.99.18). Genes: purE (MCNS_08540, A0A1X1TNS0)
  5-carboxyamino-1-(5-phospho-D-ribosyl)imidazole + H(+) = 5-amino-1-(5-phospho-D-ribosyl)imidazole-4-carboxylate [RHEA:13193]

Sub-pathway: 5-amino-1-(5-phospho-D-ribosyl)imidazole-4-carboxamide from 5-amino-1-(5-phospho-D-ribosyl)imidazole-4-carboxylate
Step 1 of 2: phosphoribosylaminoimidazolesuccinocarboxamide synthase (EC 6.3.2.6). Genes: purC (MCNS_47590, A0A1X1T1L2)
  5-amino-1-(5-phospho-D-ribosyl)imidazole-4-carboxylate + L-aspartate + ATP = (2S)-2-[5-amino-1-(5-phospho-beta-D-ribosyl)imidazole-4-carboxamido]succinate + ADP + phosphate + 2 H(+) [RHEA:22628]
Step 2 of 2: adenylosuccinate lyase (EC 4.3.2.2). Genes: purB (MCNS_47640, A0A1X1T1R4)
  (2S)-2-[5-amino-1-(5-phospho-beta-D-ribosyl)imidazole-4-carboxamido]succinate = 5-amino-1-(5-phospho-beta-D-ribosyl)imidazole-4-carboxamide + fumarate [RHEA:23920]
  N(6)-(1,2-dicarboxyethyl)-AMP = fumarate + AMP [RHEA:16853]

Sub-pathway: formate from 10-formyl-5,6,7,8-tetrahydrofolate
Step 1 of 1: formyltetrahydrofolate deformylase (EC 3.5.1.10). Genes: purU (MCNS_15050, A0A1X1TGJ7)
  (6R)-10-formyltetrahydrofolate + H2O = (6S)-5,6,7,8-tetrahydrofolate + formate + H(+) [RHEA:19833]
